Glycolysis in Betta splendens

Class: Carbohydrate degradation. Proteins placed by automatic annotation (unreviewed entries).

Sub-pathway: D-glyceraldehyde 3-phosphate and glycerone phosphate from D-glucose
Step 1 of 4: hexokinase (EC 2.7.1.1); glucokinase (EC 2.7.1.2). Genes: hk1 (A0A6P7M1L7), LOC114852122 (A0A6P7M1P2), LOC114861084 (A0A6P7N907), LOC114869451 (A0A6P7PS01)
  D-glucose + ATP = D-glucose 6-phosphate + ADP + H(+) [RHEA:17825]
  a D-hexose + ATP = a D-hexose 6-phosphate + ADP + H(+) [RHEA:22740]
Step 1 of 4: hexokinase (EC 2.7.1.1); glucokinase (EC 2.7.1.2). Genes: hk2 (A0A6P7NGZ9)
  D-glucose + ATP = D-glucose 6-phosphate + ADP + H(+) [RHEA:17825]
  a D-hexose + ATP = a D-hexose 6-phosphate + ADP + H(+) [RHEA:22740]
  D-fructose + ATP = D-fructose 6-phosphate + ADP + H(+) [RHEA:16125]
Step 1 of 4: hexokinase (EC 2.7.1.1); glucokinase (EC 2.7.1.2); mannokinase (EC 2.7.1.7). Genes: gck (A0A6P7NL40)
  D-glucose + ATP = D-glucose 6-phosphate + ADP + H(+) [RHEA:17825]
  a D-hexose + ATP = a D-hexose 6-phosphate + ADP + H(+) [RHEA:22740]
  D-fructose + ATP = D-fructose 6-phosphate + ADP + H(+) [RHEA:16125]
  D-mannose + ATP = D-mannose 6-phosphate + ADP + H(+) [RHEA:11028]
Step 2 of 4: glucose-6-phosphate isomerase (EC 5.3.1.9). Genes: gpib (A0A6P7M4T4), gpia (A0A6P7MRD6)
  alpha-D-glucose 6-phosphate = beta-D-fructose 6-phosphate [RHEA:11816]
Step 3 of 4: 6-phosphofructokinase (EC 2.7.1.11). Genes: LOC114844164 (A0A6P7KXI0), pfkla (A0A6P7LGS7), pfkpa (A0A6P7M833), pfkmb (A0A6P7MKW5), LOC114859360 (A0A6P7N5R9)
  beta-D-fructose 6-phosphate + ATP = beta-D-fructose 1,6-bisphosphate + ADP + H(+) [RHEA:16109]
Step 4 of 4: fructose-bisphosphate aldolase (EC 4.1.2.13). Genes: aldoab (A0A6P7L4E4), LOC114860110 (A0A6P7N4F6), LOC114863995 (A0A6P7NKK9), LOC114863996 (A0A6P7NKV7), aldoca (A0A6P7PEE6), aldocb (A0A6P7PF86)
  beta-D-fructose 1,6-bisphosphate = D-glyceraldehyde 3-phosphate + dihydroxyacetone phosphate [RHEA:14729]

Sub-pathway: D-glyceraldehyde 3-phosphate from glycerone phosphate
Step 1 of 1: triose-phosphate isomerase (EC 5.3.1.1); methylglyoxal synthase (EC 4.2.3.3). Genes: tpi1b (A0A6P7KTM6), LOC114866171 (A0A6P7P0Q7)
  D-glyceraldehyde 3-phosphate = dihydroxyacetone phosphate [RHEA:18585]
  dihydroxyacetone phosphate = methylglyoxal + phosphate [RHEA:17937]

Sub-pathway: pyruvate from D-glyceraldehyde 3-phosphate
Step 1 of 5: glyceraldehyde-3-phosphate dehydrogenase (phosphorylating) (EC 1.2.1.12); glyceraldehyde-3-phosphate dehydrogenase (NAD(P)(+)) (phosphorylating) (EC 1.2.1.59). Genes: gapdhs (A0A6P7KRS3)
  D-glyceraldehyde 3-phosphate + phosphate + NAD(+) = (2R)-3-phospho-glyceroyl phosphate + NADH + H(+) [RHEA:10300]
Step 1 of 5: glyceraldehyde-3-phosphate dehydrogenase (phosphorylating) (EC 1.2.1.12); glyceraldehyde-3-phosphate dehydrogenase (NAD(P)(+)) (phosphorylating) (EC 1.2.1.59). Genes: gapdh (A0A6P7KWB3), LOC114866152 (A0A6P7P0M5)
  D-glyceraldehyde 3-phosphate + phosphate + NAD(+) = (2R)-3-phospho-glyceroyl phosphate + NADH + H(+) [RHEA:10300]
  S-nitroso-L-cysteinyl-[GAPDH] + L-cysteinyl-[protein] = L-cysteinyl-[GAPDH] + S-nitroso-L-cysteinyl-[protein] [RHEA:66684]
Step 2 of 5: phosphoglycerate kinase (EC 2.7.2.3). Genes: pgk1 (A0A6P7PSE0)
  (2R)-3-phosphoglycerate + ATP = (2R)-3-phospho-glyceroyl phosphate + ADP [RHEA:14801]
Step 4 of 5: phosphopyruvate hydratase (EC 4.2.1.11). Genes: eno3 (A0A6P7KTL5), eno1a (A0A6P7MVP4)
  (2R)-2-phosphoglycerate = phosphoenolpyruvate + H2O [RHEA:10164]
Step 5 of 5: pyruvate kinase (EC 2.7.1.40). Genes: pklr (A0A6P7KNE2), LOC114851774 (A0A6P7LZH4), LOC114852237 (A0A6P7M2B3), pkmb (A0A6P7MSH2)
  pyruvate + ATP = phosphoenolpyruvate + ADP + H(+) [RHEA:18157]

Not placed at a step:
Other members. Genes: LOC114842933 (A0A6P7KQW0), eno1b (A0A6P7MLP7), eno2 (A0A6P7P1U1)
